Organism: Sphingopyxis alaskensis RB2256, genome GCF_000013985.1 (Alphaproteobacteria); 2 of 4 orthologous groups of one pathway present.

- FhaC, Two-partner (type Vb) secretion system  protein, HlyB/FhaC/ShlB/HecB family (COG2831): SALA_RS01755 (WP_011540665.1, 607 aa)
- TamB, Autotransporter translocation and assembly protein TamB (COG2911): SALA_RS07925 (WP_011541854.1, 1406 aa)
Not found in this genome: Hia (COG5295), EstA (COG5571)

Pathway or system: Type V secretion system.
